Ether lipid biosynthesis in Podarcis muralis

Class: Glycerolipid metabolism. Proteins placed by automatic annotation (unreviewed entries).

Member: alkylglycerone-phosphate synthase (EC 2.5.1.26). Genes: AGPS (A0A670I2C1)
  a long chain fatty alcohol + a 1-acylglycerone 3-phosphate = a 1-O-alkylglycerone 3-phosphate + a long-chain fatty acid + H(+) [RHEA:36171]
  1-hexadecanoylglycerone 3-phosphate + a long-chain fatty acid = a 1-acylglycerone 3-phosphate + hexadecanoate [RHEA:40727]
  1-hexadecanoylglycerone 3-phosphate + hexadecan-1-ol = 1-O-hexadecylglycerone 3-phosphate + hexadecanoate + H(+) [RHEA:40659]
